GMP biosynthesis in Paramicrobacterium humi

Class: Purine metabolism. Proteins placed by automatic annotation (unreviewed entries).

Sub-pathway: GMP from XMP (L-Gln route)
Step 1 of 1: GMP synthase (glutamine-hydrolyzing) (EC 6.3.5.2). Genes: guaA (SAMN04489806_0368, A0A1H4IY67)
  XMP + L-glutamine + ATP + H2O = GMP + L-glutamate + AMP + diphosphate + 2 H(+) [RHEA:11680]
